CTP biosynthesis via de novo pathway in Bordetella trematum

Class: Pyrimidine metabolism. Proteins placed by automatic annotation (unreviewed entries).

Sub-pathway: UDP from UMP (UMPK route)
Step 1 of 1: UMP kinase (EC 2.7.4.22). Genes: pyrH (SAMEA3906487_03416, A0A157JSU6)
  UMP + ATP = UDP + ADP [RHEA:24400]

Sub-pathway: CTP from UDP
Step 2 of 2: CTP synthase (glutamine hydrolyzing) (EC 6.3.4.2). Genes: pyrG (SAMEA3906487_02615, A0A157N756)
  UTP + L-glutamine + ATP + H2O = CTP + L-glutamate + ADP + phosphate + 2 H(+) [RHEA:26426]
  L-glutamine + H2O = L-glutamate + NH4(+) [RHEA:15889]
  UTP + NH4(+) + ATP = CTP + ADP + phosphate + 2 H(+) [RHEA:16597]
